RAF proto-oncogene serine/threonine-protein kinase recruited by GTPase HRas

Organism: Mus musculus

Reactions catalysed:
Inactive Dual specificity mitogen-activated protein kinase kinase 1 => Active Dual specificity mitogen-activated protein kinase kinase 1
Inactive Dual specificity mitogen-activated protein kinase kinase 2 => Active Dual specificity mitogen-activated protein kinase kinase 2

Reactions it takes part in:
GTPase HRas with GTP + RAF proto-oncogene serine/threonine-protein kinase => RAF proto-oncogene serine/threonine-protein kinase recruited by GTPase HRas

Subunits:
Ras-related protein Rab-36 (Rab36, UniProt Q8CAM5). Protein transport. Probably involved in vesicular traffic (By similarity).
Receptor-interacting serine/threonine-protein kinase 4 (Ripk4, UniProt Q9ERK0), EC 2.7.11.1. Involved in stratified epithelial development (By similarity). It is a direct transcriptional target of TP63. Plays a role in NF-kappa-B activation.